MapMan bin: Lipid metabolism > phytosterol biosynthesis > plant sterol pathway > sterol delta7 reductase
Species: Micromonas commoda
Database: MapMan bin assignment (PLAZA 5.0)
Identifier: 5.5.1.6
Parent bin: Lipid metabolism > phytosterol biosynthesis > plant sterol pathway

Genes assigned to this bin (2):
- MCO04G359
- MCO11G332
